Anaplerotic Reactions in Piscibacillus halophilus DSM 21633
Subsystem of EMBL GEMs Piscibacillus halophilus DSM 21633, a genome-scale metabolic model of Piscibacillus halophilus DSM 21633. It holds 6 reactions and 6 genes.
The model file names no subsystems; reactions are grouped by the subsystem or pathway that their identifiers have in BiGG, VMH, KEGG or MetaCyc, so a group may be only a fragment of its pathway.

- Isocitrate => Glyoxylate + Succinate in the cytosol. Isocitrate lyase (EC 4.1.3.1), encoded by WP_091773271.1.
- Acetyl-CoA + Glyoxylate + H2O => CoA + H+ + L-Malate in the cytosol. Malate synthase (EC 2.3.3.9), encoded by WP_091773295.1.
- L-Malate + NAD+ => CO2 + NADH + Pyruvate in the cytosol. Malic enzyme (NAD) (EC 1.1.1.39), encoded by WP_091774137.1.
- L-Malate + NADP+ => CO2 + NADPH + Pyruvate in the cytosol. Malic enzyme (NADP) (EC 1.1.1.40), encoded by WP_091774137.1.
- H2O + Diphosphate => H+ + 2 Phosphate in the cytosol. Inorganic diphosphatase (EC 3.6.1.1), encoded by WP_091772290.1 or WP_091774149.1.
- ATP + Oxaloacetate => ADP + CO2 + Phosphoenolpyruvate in the cytosol. Phosphoenolpyruvate carboxykinase (EC 4.1.1.49), encoded by WP_091776334.1.

Genes: WP_091773271.1, WP_091773295.1, WP_091774137.1, WP_091772290.1, WP_091774149.1, WP_091776334.1